1-deoxy-D-xylulose 5-phosphate biosynthesis in Parasedimentitalea marina

Class: Metabolic intermediate biosynthesis. Proteins placed by automatic annotation (unreviewed entries).

Sub-pathway: 1-deoxy-D-xylulose 5-phosphate from D-glyceraldehyde 3-phosphate and pyruvate
Step 1 of 1: 1-deoxy-D-xylulose-5-phosphate synthase (EC 2.2.1.7). Genes: dxs (EBB79_20125, A0A3T0N7L6)
  D-glyceraldehyde 3-phosphate + pyruvate + H(+) = 1-deoxy-D-xylulose 5-phosphate + CO2 [RHEA:12605]
